Fatty acid metabolism in Aphelocoma coerulescens

Class: Lipid metabolism. Proteins placed by automatic annotation (unreviewed entries).

Member. Genes: Acot11 (APHCOE_R01833, A0A7K7BM94)
  butanoyl-CoA + H2O = butanoate + CoA + H(+) [RHEA:40111]
Other members. Genes: Tmem189 (APHCOE_R09546, A0A7K7C4F7)
